A KEGG organism pathway
Organism: Methylocystis heyeri (Prokaryotes > Bacteria > Alphaproteobacteria > Methylocystis)
Genes are placed on KEGG's reference pathway by orthology. The organism may not use every step.
Only part of this genome's gene assignments is listed here.

Reaction sequence 1:
1) Pimeloyl-[acyl-carrier protein] => 8-Amino-7-oxononanoate. Pimeloyl-[acyl-carrier protein] + L-Alanine <=> 8-Amino-7-oxononanoate + Acyl-carrier protein + CO2 (R10124, EC 2.3.1.47). Catalysed by 8-amino-7-oxononanoate synthase: H2LOC_002175, H2LOC_006035.
2) New starting compound: Pimeloyl-CoA => 8-Amino-7-oxononanoate. Pimeloyl-CoA + L-Alanine <=> 8-Amino-7-oxononanoate + CoA + CO2 (R03210, EC 2.3.1.47). Catalysed by 8-amino-7-oxononanoate synthase: H2LOC_002175, H2LOC_006035.
3) 8-Amino-7-oxononanoate => 7,8-Diaminononanoate. S-Adenosyl-L-methionine + 8-Amino-7-oxononanoate <=> S-Adenosyl-4-methylthio-2-oxobutanoate + 7,8-Diaminononanoate (R03231, EC 2.6.1.62). Catalysed by adenosylmethionine---8-amino-7-oxononanoate aminotransferase: H2LOC_002185.
4) 7,8-Diaminononanoate => Dethiobiotin. ATP + 7,8-Diaminononanoate + CO2 <=> ADP + Orthophosphate + Dethiobiotin (R03182, EC 6.3.3.3). Catalysed by dethiobiotin synthetase: bioD (H2LOC_002180).
5) Dethiobiotin => Biotin. Dethiobiotin + Sulfur donor + 2 S-Adenosyl-L-methionine + 2 e- + 2 H+ <=> Biotin + 2 L-Methionine + 2 5'-Deoxyadenosine (R01078, EC 2.8.1.6). Catalysed by biotin synthase: bioB (H2LOC_017270).

Reaction sequence 2 (genes listed for only part of it):
1) Malonyl-[acyl-carrier protein] => Malonyl-[acp] methyl ester. Reaction R09543.
2) Malonyl-[acp] methyl ester => 3-Ketoglutaryl-[acp] methyl ester. Malonyl-[acp] methyl ester + Malonyl-[acyl-carrier protein] <=> 3-Ketoglutaryl-[acp] methyl ester + CO2 + Acyl-carrier protein (R10115, EC 2.3.1.179, 2.3.1.41). Catalysed by 3-oxoacyl-[acyl-carrier-protein] synthase I: fabB (H2LOC_013295); 3-oxoacyl-[acyl-carrier-protein] synthase II: fabF (H2LOC_019035).
3) 3-Ketoglutaryl-[acp] methyl ester => 3-Hydroxyglutaryl-[acp] methyl ester. 3-Ketoglutaryl-[acp] methyl ester + NADPH + H+ <=> 3-Hydroxyglutaryl-[acp] methyl ester + NADP+ (R10116, EC 1.1.1.100). Catalysed by 3-oxoacyl-[acyl-carrier protein] reductase: H2LOC_009545, H2LOC_011955, H2LOC_016080, fabG (H2LOC_019025).
4) 3-Hydroxyglutaryl-[acp] methyl ester => Enoylglutaryl-[acp] methyl ester. 3-Hydroxyglutaryl-[acp] methyl ester <=> Enoylglutaryl-[acp] methyl ester + H2O (R10117, EC 4.2.1.59). Catalysed by 3-hydroxyacyl-[acyl-carrier-protein] dehydratase: fabZ (H2LOC_005380).
5) Enoylglutaryl-[acp] methyl ester => Glutaryl-[acp] methyl ester. Enoylglutaryl-[acp] methyl ester + NADPH + H+ <=> Glutaryl-[acp] methyl ester + NADP+ (R10118, EC 1.3.1.10). Catalysed by enoyl-[acyl-carrier protein] reductase I: fabI (H2LOC_013300), fabI (H2LOC_018335).
6) Glutaryl-[acp] methyl ester => 3-Ketopimeloyl-[acp] methyl ester. Glutaryl-[acp] methyl ester + Malonyl-[acyl-carrier protein] <=> 3-Ketopimeloyl-[acp] methyl ester + CO2 + Acyl-carrier protein (R10119, EC 2.3.1.179, 2.3.1.41). Catalysed by 3-oxoacyl-[acyl-carrier-protein] synthase I: fabB; 3-oxoacyl-[acyl-carrier-protein] synthase II: fabF.
7) 3-Ketopimeloyl-[acp] methyl ester => 3-Hydroxypimeloyl-[acp] methyl ester. 3-Ketopimeloyl-[acp] methyl ester + NADPH + H+ <=> 3-Hydroxypimeloyl-[acp] methyl ester + NADP+ (R10120, EC 1.1.1.100). Catalysed by 3-oxoacyl-[acyl-carrier protein] reductase: H2LOC_009545, H2LOC_011955, H2LOC_016080, fabG.
8) 3-Hydroxypimeloyl-[acp] methyl ester => Enoylpimeloyl-[acp] methyl ester. 3-Hydroxypimeloyl-[acp] methyl ester <=> Enoylpimeloyl-[acp] methyl ester + H2O (R10121, EC 4.2.1.59). Catalysed by 3-hydroxyacyl-[acyl-carrier-protein] dehydratase: fabZ.
9) Enoylpimeloyl-[acp] methyl ester => Pimeloyl-[acyl-carrier protein] methyl ester. Enoylpimeloyl-[acp] methyl ester + NADPH + H+ <=> Pimeloyl-[acyl-carrier protein] methyl ester + NADP+ (R10122, EC 1.3.1.10). Catalysed by enoyl-[acyl-carrier protein] reductase I: fabI.
10) Pimeloyl-[acyl-carrier protein] methyl ester => Pimeloyl-[acyl-carrier protein]. Reaction R09725.

Further reactions:
8-Amino-7-(carboxyamino)nonanoate => Dethiobiotin. 8-Amino-7-(carboxyamino)nonanoate + ATP <=> Dethiobiotin + ADP + Orthophosphate (R12934, EC 6.3.3.3). Catalysed by dethiobiotin synthetase: bioD.
Biotin => Biotinyl-5'-AMP. ATP + Biotin <=> Diphosphate + Biotinyl-5'-AMP (R01074, EC 6.3.4.15). Catalysed by BirA family transcriptional regulator, biotin operon repressor / biotin---[acetyl-CoA-carboxylase] ligase: H2LOC_005600.
Biotinyl-5'-AMP => Holo-[carboxylase]. Biotinyl-5'-AMP + Apo-[carboxylase] <=> AMP + Holo-[carboxylase] (R05145, EC 6.3.4.15). Catalysed by BirA family transcriptional regulator, biotin operon repressor / biotin---[acetyl-CoA-carboxylase] ligase: H2LOC_005600.

Name of this pathway: Biotin metabolism - Methylocystis heyeri
KEGG pathway mhey00780
Class: Metabolism > Metabolism of cofactors and vitamins

Modules complete in this genome:
Biotin biosynthesis, pimeloyl-ACP/CoA => biotin (M00123)
